One subsystem of AGORA2 Terrisporobacter mayombei ERR2221147, a genome-scale metabolic model of Terrisporobacter mayombei ERR2221147, version 2.01: 4 reactions and 4 genes.

reaction | equation | compartment | EC | gene rule | PMID
Coproporphyrinogen Oxidase (O2 Required) | Coproporphyrinogen III + 2 proton + O2 → 2 Carbon dioxide + 2 Water + Protoporphyrinogen IX | cytosol | 1.3.3.3 | ERR2221147.contigs.RAST.CDS.721 | -
Porphobilinogen Synthase | 2 5-Amino-4-oxopentanoate → 2 Water + proton + Porphobilinogen | cytosol | 4.2.1.24 | ERR2221147.contigs.RAST.CDS.1404 | -
Hydroxymethylbilane Synthase | Water + 4 Porphobilinogen → Hydroxymethylbilane + 4 Ammonium | cytosol | 2.5.1.61, 4.3.1.8 | ERR2221147.contigs.RAST.CDS.1406 | -
Uroporphyrinogen-Iii Synthase | Hydroxymethylbilane → Water + Uroporphyrinogen III | cytosol | 4.2.1.75 | ERR2221147.contigs.RAST.CDS.1405 | -

Genes: ERR2221147.contigs.RAST.CDS.721, ERR2221147.contigs.RAST.CDS.1406, ERR2221147.contigs.RAST.CDS.1404, ERR2221147.contigs.RAST.CDS.1405

Subsystem: Heme synthesis